Organism: Setaria viridis
Source: PlantRegMap (part 1 of 2)
Method: promoter scan with the factor's binding motif, no further support

Genes with the motif in their promoter (1991):
Sevir.1G054100, Sevir.3G050700, Sevir.7G002200, Sevir.4G125200, Sevir.9G017300, Sevir.4G143400, Sevir.3G054100, Sevir.6G028600, Sevir.9G224300, Sevir.9G495500, Sevir.4G133500, Sevir.8G219000, Sevir.9G378000, Sevir.4G165700, Sevir.8G041600, Sevir.6G021000, Sevir.6G105700, Sevir.4G029900, Sevir.4G203500, Sevir.3G427100, Sevir.5G383100, Sevir.7G329000, Sevir.5G192400, Sevir.3G066000, Sevir.1G383600,
Sevir.5G474200, Sevir.7G071300, Sevir.3G238400, Sevir.1G131300, Sevir.6G041600, Sevir.6G135500, Sevir.9G133800, Sevir.3G321000, Sevir.6G206700, Sevir.4G021300, Sevir.7G183600, Sevir.2G305100, Sevir.2G008700, Sevir.3G086700, Sevir.9G322100, Sevir.1G173200, Sevir.4G185400, Sevir.1G131100, Sevir.3G368000, Sevir.9G558900, Sevir.3G392500, Sevir.2G441300, Sevir.7G059600, Sevir.5G432700, Sevir.5G383500,
Sevir.3G258900, Sevir.9G306100, Sevir.8G125500, Sevir.7G240600, Sevir.7G018400, Sevir.9G551600, Sevir.7G104500, Sevir.1G346500, Sevir.1G048200, Sevir.5G334000, Sevir.8G045800, Sevir.7G262100, Sevir.4G011000, Sevir.3G268600, Sevir.9G515400, Sevir.1G112700, Sevir.1G291000, Sevir.6G216200, Sevir.5G085800, Sevir.1G105100, Sevir.3G392000, Sevir.5G306900, Sevir.5G450400, Sevir.4G114000, Sevir.5G439700,
Sevir.3G189000, Sevir.9G039100, Sevir.8G231500, Sevir.5G170100, Sevir.3G124200, Sevir.1G244500, Sevir.3G416700, Sevir.9G092500, Sevir.5G041600, Sevir.9G006500, Sevir.5G347200, Sevir.2G424400, Sevir.4G097500, Sevir.4G070500, Sevir.9G308600, Sevir.3G293900, Sevir.6G091800, Sevir.5G279800, Sevir.7G142500, Sevir.9G345200, Sevir.4G197700, Sevir.7G125100, Sevir.9G477800, Sevir.7G270600, Sevir.1G280300,
Sevir.5G272000, Sevir.5G070300, Sevir.4G291600, Sevir.7G315800, Sevir.5G351900, Sevir.9G323900, Sevir.2G371400, Sevir.2G132700, Sevir.9G155800, Sevir.8G137600, Sevir.9G031200, Sevir.5G209400, Sevir.9G435000, Sevir.9G572500, Sevir.5G023400, Sevir.1G155600, Sevir.2G248500, Sevir.1G066400, Sevir.9G277600, Sevir.3G088900, Sevir.2G113700, Sevir.7G242700, Sevir.6G051200, Sevir.9G393900, Sevir.6G047200,
Sevir.9G157300, Sevir.6G029500, Sevir.5G375300, Sevir.3G202500, Sevir.1G281800, Sevir.2G293400, Sevir.5G193600, Sevir.2G448700, Sevir.2G192700, Sevir.3G003400, Sevir.1G365300, Sevir.7G090600, Sevir.1G035800, Sevir.9G258200, Sevir.9G033000, Sevir.8G201400, Sevir.3G014900, Sevir.9G464600, Sevir.5G291400, Sevir.1G282600, Sevir.9G338200, Sevir.7G228400, Sevir.1G012200, Sevir.1G114500, Sevir.1G100600,
Sevir.1G090400, Sevir.7G340600, Sevir.8G082900, Sevir.9G279300, Sevir.2G315400, Sevir.5G017700, Sevir.1G233300, Sevir.9G524900, Sevir.9G154700, Sevir.2G280800, Sevir.9G153300, Sevir.6G158900, Sevir.5G437400, Sevir.2G105300, Sevir.3G223300, Sevir.5G411100, Sevir.9G088900, Sevir.7G257700, Sevir.3G054500, Sevir.5G376700, Sevir.7G041400, Sevir.7G128000, Sevir.2G322600, Sevir.3G219500, Sevir.1G374900,
Sevir.1G161000, Sevir.7G153900, Sevir.8G077600, Sevir.6G058100, Sevir.4G209800, Sevir.5G322200, Sevir.9G317100, Sevir.9G110200, Sevir.7G301600, Sevir.1G384400, Sevir.4G005000, Sevir.5G175700, Sevir.2G360000, Sevir.2G338400, Sevir.3G394100, Sevir.5G085600, Sevir.5G108500, Sevir.6G040500, Sevir.9G278400, Sevir.4G300100, Sevir.1G315600, Sevir.5G341500, Sevir.5G223000, Sevir.6G242900, Sevir.8G262200,
Sevir.6G181400, Sevir.3G193900, Sevir.3G332200, Sevir.6G103000, Sevir.3G211100, Sevir.1G221700, Sevir.4G217500, Sevir.9G284700, Sevir.3G141400, Sevir.8G099200, Sevir.1G265400, Sevir.J009700, Sevir.6G231600, Sevir.2G423600, Sevir.3G227300, Sevir.2G107500, Sevir.2G132500, Sevir.4G219200, Sevir.9G119300, Sevir.2G078500, Sevir.4G051400, Sevir.8G168100, Sevir.2G112200, Sevir.7G205900, Sevir.1G131700,
Sevir.4G212700, Sevir.3G248800, Sevir.2G268500, Sevir.3G336300, Sevir.3G004400, Sevir.9G281200, Sevir.8G041900, Sevir.3G232300, Sevir.9G550600, Sevir.3G266500, Sevir.2G258100, Sevir.2G146200, Sevir.8G026200, Sevir.9G515700, Sevir.7G136200, Sevir.9G172800, Sevir.5G122100, Sevir.8G198500, Sevir.7G041000, Sevir.5G233700, Sevir.1G107100, Sevir.9G482400, Sevir.3G112000, Sevir.2G420400, Sevir.1G001900,
Sevir.9G222300, Sevir.6G063400, Sevir.9G504600, Sevir.1G124000, Sevir.1G210100, Sevir.2G142700, Sevir.2G063500, Sevir.9G374900, Sevir.2G332200, Sevir.6G096300, Sevir.8G092200, Sevir.9G063000, Sevir.6G032800, Sevir.3G094200, Sevir.4G069800, Sevir.7G163000, Sevir.8G139300, Sevir.4G146300, Sevir.9G021400, Sevir.1G235400, Sevir.6G181000, Sevir.9G222900, Sevir.9G184900, Sevir.4G082900, Sevir.1G229000,
Sevir.5G359200, Sevir.2G074400, Sevir.9G358400, Sevir.9G575400, Sevir.6G126000, Sevir.7G157000, Sevir.5G289600, Sevir.8G055900, Sevir.3G048200, Sevir.4G302000, Sevir.2G123400, Sevir.7G265400, Sevir.7G258700, Sevir.6G178300, Sevir.2G253900, Sevir.1G162700, Sevir.9G568100, Sevir.7G285900, Sevir.7G187700, Sevir.3G117800, Sevir.5G036900, Sevir.3G115500, Sevir.3G060400, Sevir.2G152400, Sevir.2G038800,
Sevir.3G379900, Sevir.1G000200, Sevir.4G141400, Sevir.9G354300, Sevir.5G171900, Sevir.8G025100, Sevir.7G234600, Sevir.1G136100, Sevir.9G376200, Sevir.9G320500, Sevir.2G267700, Sevir.6G063500, Sevir.5G263900, Sevir.9G517800, Sevir.9G522600, Sevir.J002800, Sevir.9G236000, Sevir.7G222300, Sevir.5G339300, Sevir.1G289400, Sevir.3G173300, Sevir.3G395600, Sevir.7G086800, Sevir.5G422200, Sevir.4G232200,
Sevir.6G119000, Sevir.4G191100, Sevir.7G249900, Sevir.1G035300, Sevir.8G012100, Sevir.1G045300, Sevir.4G203000, Sevir.7G156800, Sevir.7G093800, Sevir.5G172900, Sevir.4G039900, Sevir.7G003300, Sevir.8G079700, Sevir.9G234800, Sevir.3G280800, Sevir.2G263600, Sevir.3G308900, Sevir.5G439100, Sevir.9G575000, Sevir.9G480800, Sevir.2G251800, Sevir.9G152500, Sevir.9G205500, Sevir.4G158500, Sevir.9G344300,
Sevir.7G189100, Sevir.8G185000, Sevir.9G317600, Sevir.6G174400, Sevir.3G416000, Sevir.2G420300, Sevir.6G060300, Sevir.9G175800, Sevir.8G072700, Sevir.6G185400, Sevir.7G082400, Sevir.2G423100, Sevir.2G000600, Sevir.2G337700, Sevir.3G048700, Sevir.9G402700, Sevir.3G164500, Sevir.1G179800, Sevir.7G100000, Sevir.1G022200, Sevir.2G269900, Sevir.5G258500, Sevir.7G167100, Sevir.5G404300, Sevir.5G085500,
Sevir.2G233600, Sevir.5G004400, Sevir.9G076400, Sevir.1G112300, Sevir.5G176500, Sevir.8G258400, Sevir.2G253600, Sevir.6G189100, Sevir.7G161300, Sevir.3G287300, Sevir.7G165000, Sevir.8G252400, Sevir.1G324900, Sevir.2G404500, Sevir.7G076300, Sevir.6G221200, Sevir.1G214900, Sevir.7G195900, Sevir.5G332200, Sevir.1G175200, Sevir.5G160800, Sevir.2G002400, Sevir.4G030400, Sevir.5G411200, Sevir.6G177700,
Sevir.2G001600, Sevir.5G395800, Sevir.9G023400, Sevir.5G150200, Sevir.1G358500, Sevir.7G231000, Sevir.6G061800, Sevir.3G366200, Sevir.8G207700, Sevir.2G449200, Sevir.5G248000, Sevir.3G005100, Sevir.2G087300, Sevir.9G572300, Sevir.7G154100, Sevir.3G291400, Sevir.2G387600, Sevir.7G176400, Sevir.9G378600, Sevir.8G069000, Sevir.2G064500, Sevir.1G284800, Sevir.9G318800, Sevir.9G546100, Sevir.1G053800,
Sevir.7G066300, Sevir.4G090300, Sevir.4G113700, Sevir.7G267500, Sevir.4G254700, Sevir.1G107300, Sevir.4G179200, Sevir.2G186100, Sevir.9G365600, Sevir.7G297200, Sevir.1G163400, Sevir.8G225700, Sevir.6G066100, Sevir.1G011800, Sevir.1G056100, Sevir.1G156100, Sevir.5G423300, Sevir.9G333300, Sevir.3G193600, Sevir.3G014600, Sevir.9G153400, Sevir.5G198700, Sevir.8G054500, Sevir.5G006800, Sevir.9G245900,
Sevir.2G017500, Sevir.J016800, Sevir.9G156700, Sevir.5G408900, Sevir.8G209000, Sevir.1G291500, Sevir.1G164400, Sevir.5G271800, Sevir.7G175000, Sevir.9G486100, Sevir.2G113500, Sevir.8G218300, Sevir.6G087700, Sevir.9G472600, Sevir.7G067400, Sevir.4G241900, Sevir.7G008100, Sevir.1G328000, Sevir.7G095000, Sevir.5G117700, Sevir.9G171800, Sevir.2G278700, Sevir.9G328800, Sevir.5G118400, Sevir.5G117800,
Sevir.6G033100, Sevir.5G244700, Sevir.9G001300, Sevir.8G184900, Sevir.7G274200, Sevir.7G043500, Sevir.3G421800, Sevir.2G082500, Sevir.6G033500, Sevir.6G126100, Sevir.7G215200, Sevir.5G160000, Sevir.3G427200, Sevir.6G074000, Sevir.3G306000, Sevir.4G238800, Sevir.4G195500, Sevir.7G063800, Sevir.3G001200, Sevir.3G330100, Sevir.5G423800, Sevir.9G525700, Sevir.9G177500, Sevir.5G424100, Sevir.5G204000,
Sevir.9G293600, Sevir.9G333400, Sevir.5G080500, Sevir.5G003800, Sevir.1G190400, Sevir.5G428600, Sevir.9G351800, Sevir.5G116100, Sevir.7G230000, Sevir.2G089600, Sevir.1G264600, Sevir.1G012700, Sevir.3G321300, Sevir.8G241500, Sevir.7G020300, Sevir.1G008900, Sevir.1G364200, Sevir.3G282000, Sevir.6G257200, Sevir.3G253900, Sevir.5G103100, Sevir.3G267400, Sevir.1G215900, Sevir.8G046400, Sevir.6G098400,
Sevir.9G041500, Sevir.4G142000, Sevir.3G300200, Sevir.1G014800, Sevir.7G019600, Sevir.2G089100, Sevir.6G161400, Sevir.4G147600, Sevir.9G070700, Sevir.7G129600, Sevir.9G258800, Sevir.8G162300, Sevir.2G379400, Sevir.7G062200, Sevir.5G151000, Sevir.4G024100, Sevir.9G024800, Sevir.4G189000, Sevir.1G113600, Sevir.3G396400, Sevir.5G062400, Sevir.7G259700, Sevir.7G046800, Sevir.1G378700, Sevir.5G231100,
Sevir.3G354700, Sevir.4G148100, Sevir.7G290100, Sevir.9G104700, Sevir.8G194700, Sevir.7G051700, Sevir.7G196800, Sevir.5G049900, Sevir.9G193400, Sevir.2G296300, Sevir.4G028700, Sevir.4G152700, Sevir.9G502700, Sevir.5G039400, Sevir.4G210700, Sevir.5G246300, Sevir.2G178300, Sevir.3G392200, Sevir.7G096200, Sevir.9G292700, Sevir.8G215200, Sevir.1G300800, Sevir.9G358600, Sevir.8G120000, Sevir.3G197800,
Sevir.9G232900, Sevir.8G002300, Sevir.1G107200, Sevir.9G233500, Sevir.1G214600, Sevir.1G235300, Sevir.7G250600, Sevir.9G245600, Sevir.9G107000, Sevir.2G343400, Sevir.5G085700, Sevir.5G203100, Sevir.9G142200, Sevir.2G259600, Sevir.4G243900, Sevir.3G215600, Sevir.2G391400, Sevir.3G149400, Sevir.8G000100, Sevir.2G160100, Sevir.1G206200, Sevir.4G108900, Sevir.9G429700, Sevir.5G398200, Sevir.7G245400,
Sevir.8G059500, Sevir.5G126900, Sevir.1G246300, Sevir.9G094700, Sevir.7G302600, Sevir.4G249500, Sevir.2G113900, Sevir.9G367900, Sevir.5G185400, Sevir.2G061400, Sevir.2G433800, Sevir.3G130600, Sevir.9G370400, Sevir.5G230900, Sevir.1G132700, Sevir.1G361100, Sevir.8G233600, Sevir.1G072800, Sevir.2G405700, Sevir.2G385000, Sevir.2G373400, Sevir.1G181800, Sevir.5G034300, Sevir.3G305300, Sevir.8G000700,
Sevir.6G149100, Sevir.8G003400, Sevir.9G396400, Sevir.7G116500, Sevir.1G386900, Sevir.7G027900, Sevir.8G196500, Sevir.5G129800, Sevir.7G124600, Sevir.9G524400, Sevir.8G216700, Sevir.2G364600, Sevir.3G322500, Sevir.3G274600, Sevir.1G269900, Sevir.5G461800, Sevir.5G434900, Sevir.9G405700, Sevir.2G332800, Sevir.6G214300, Sevir.2G220000, Sevir.5G444000, Sevir.9G504000, Sevir.4G278700, Sevir.6G202500,
Sevir.3G338000, Sevir.2G310500, Sevir.2G253800, Sevir.2G065700, Sevir.4G054500, Sevir.2G380300, Sevir.5G157200, Sevir.7G088200, Sevir.3G342300, Sevir.8G212600, Sevir.4G097800, Sevir.1G124500, Sevir.6G137000, Sevir.6G120100, Sevir.5G130900, Sevir.2G085100, Sevir.5G074600, Sevir.9G554600, Sevir.3G273200, Sevir.2G078300, Sevir.7G282300, Sevir.9G342800, Sevir.6G058400, Sevir.7G020800, Sevir.2G282200,
Sevir.1G154900, Sevir.7G091200, Sevir.6G015600, Sevir.6G120400, Sevir.5G279200, Sevir.2G159500, Sevir.5G021500, Sevir.4G126300, Sevir.4G259900, Sevir.9G344400, Sevir.7G002600, Sevir.2G029600, Sevir.3G064800, Sevir.7G078400, Sevir.7G201200, Sevir.3G069000, Sevir.2G209100, Sevir.2G013100, Sevir.1G345700, Sevir.7G050500, Sevir.1G112100, Sevir.6G113300, Sevir.3G154200, Sevir.9G438000, Sevir.1G271700,
Sevir.1G002500, Sevir.9G228200, Sevir.3G119400, Sevir.5G474000, Sevir.3G311500, Sevir.6G175000, Sevir.2G019500, Sevir.7G092100, Sevir.1G250200, Sevir.4G140300, Sevir.1G103300, Sevir.7G238200, Sevir.7G146300, Sevir.5G340100, Sevir.2G423400, Sevir.2G256800, Sevir.3G178300, Sevir.8G009300, Sevir.6G075800, Sevir.6G215400, Sevir.3G053300, Sevir.7G308400, Sevir.8G248500, Sevir.7G289600, Sevir.5G199500,
Sevir.3G221400, Sevir.7G177400, Sevir.9G476800, Sevir.3G146100, Sevir.3G364500, Sevir.8G132800, Sevir.9G480100, Sevir.4G047000, Sevir.9G268500, Sevir.9G466000, Sevir.2G447400, Sevir.9G365400, Sevir.2G304300, Sevir.9G370900, Sevir.4G042400, Sevir.6G027700, Sevir.3G245600, Sevir.6G225600, Sevir.6G062600, Sevir.9G153700, Sevir.1G174800, Sevir.5G350200, Sevir.4G009300, Sevir.9G358000, Sevir.5G362200,
Sevir.9G142500, Sevir.9G571300, Sevir.2G200100, Sevir.3G011500, Sevir.4G079200, Sevir.2G416200, Sevir.4G179100, Sevir.8G248000, Sevir.9G087000, Sevir.4G049400, Sevir.9G191300, Sevir.3G199700, Sevir.6G024900, Sevir.3G227600, Sevir.8G024100, Sevir.1G149300, Sevir.5G437300, Sevir.3G103600, Sevir.9G084100, Sevir.2G026700, Sevir.9G025000, Sevir.6G023000, Sevir.2G111200, Sevir.3G053200, Sevir.3G293000,
Sevir.1G018100, Sevir.4G181600, Sevir.9G013000, Sevir.9G419500, Sevir.8G194600, Sevir.3G318900, Sevir.9G377200, Sevir.2G252700, Sevir.5G022900, Sevir.8G028600, Sevir.7G168600, Sevir.5G182900, Sevir.3G364100, Sevir.6G122000, Sevir.4G033000, Sevir.5G259800, Sevir.9G188000, Sevir.2G094900, Sevir.3G243600, Sevir.8G170500, Sevir.1G150200, Sevir.5G377300, Sevir.1G185100, Sevir.3G281100, Sevir.7G127100,
Sevir.7G133000, Sevir.5G138300, Sevir.7G328900, Sevir.7G294700, Sevir.3G313800, Sevir.9G129800, Sevir.3G390600, Sevir.8G065800, Sevir.8G115600, Sevir.5G475500, Sevir.9G415600, Sevir.9G021700, Sevir.2G126200, Sevir.3G346200, Sevir.3G078300, Sevir.6G111900, Sevir.9G369100, Sevir.4G195600, Sevir.5G396700, Sevir.3G056500, Sevir.3G031000, Sevir.8G087800, Sevir.8G230800, Sevir.9G250100, Sevir.7G265200,
Sevir.2G172500, Sevir.3G208400, Sevir.8G201800, Sevir.3G238000, Sevir.8G173800, Sevir.5G141700, Sevir.1G181400, Sevir.3G051500, Sevir.7G060400, Sevir.9G172700, Sevir.3G195300, Sevir.2G426600, Sevir.9G315000, Sevir.9G484300, Sevir.8G226400, Sevir.9G294900, Sevir.4G159300, Sevir.6G167900, Sevir.5G419000, Sevir.9G309200, Sevir.2G400300, Sevir.2G043000, Sevir.2G270400, Sevir.8G236700, Sevir.3G396000,
Sevir.6G254000, Sevir.9G012400, Sevir.4G034600, Sevir.1G161400, Sevir.4G187300, Sevir.9G371200, Sevir.3G123900, Sevir.7G210800, Sevir.9G223200, Sevir.9G332100, Sevir.6G030800, Sevir.5G067100, Sevir.7G172000, Sevir.9G420800, Sevir.3G090200, Sevir.9G094800, Sevir.9G170700, Sevir.5G379800, Sevir.5G049100, Sevir.4G034200, Sevir.7G179300, Sevir.7G041800, Sevir.8G156800, Sevir.3G240700, Sevir.2G304000,
Sevir.6G059500, Sevir.5G053000, Sevir.2G348600, Sevir.3G353100, Sevir.2G072500, Sevir.5G268400, Sevir.7G102800, Sevir.8G246000, Sevir.3G059600, Sevir.1G236700, Sevir.8G014100, Sevir.6G127700, Sevir.9G016800, Sevir.3G175500, Sevir.4G255300, Sevir.3G011800, Sevir.7G330200, Sevir.4G302200, Sevir.6G183200, Sevir.3G020700, Sevir.8G149500, Sevir.7G216900, Sevir.3G299800, Sevir.4G247100, Sevir.9G419400,
Sevir.8G215400, Sevir.4G157100, Sevir.5G145600, Sevir.1G078700, Sevir.2G069700, Sevir.8G115300, Sevir.1G015100, Sevir.2G109300, Sevir.2G361900, Sevir.4G030700, Sevir.2G337300, Sevir.6G052800, Sevir.8G173500, Sevir.1G179400, Sevir.3G361500, Sevir.5G152500, Sevir.3G106400, Sevir.3G094700, Sevir.2G049200, Sevir.4G012800, Sevir.4G174400, Sevir.5G063000, Sevir.4G261100, Sevir.7G087100, Sevir.1G104800,
Sevir.4G278400, Sevir.7G139200, Sevir.5G414500, Sevir.3G085400, Sevir.9G408100, Sevir.9G535500, Sevir.8G154200, Sevir.2G102700, Sevir.5G100300, Sevir.9G363900, Sevir.6G016400, Sevir.8G115000, Sevir.9G450400, Sevir.3G156400, Sevir.9G019500, Sevir.3G120900, Sevir.4G147700, Sevir.9G518900, Sevir.5G379400, Sevir.8G216800, Sevir.7G014900, Sevir.9G272000, Sevir.5G318800, Sevir.7G049500, Sevir.6G167700,
Sevir.9G386700, Sevir.6G218000, Sevir.3G087100, Sevir.8G092000, Sevir.2G295900, Sevir.1G356000, Sevir.9G130600, Sevir.2G436500, Sevir.3G270200, Sevir.9G454800, Sevir.9G147700, Sevir.6G128500, Sevir.7G277700, Sevir.5G006900, Sevir.3G032200, Sevir.4G088700, Sevir.1G365800, Sevir.4G301800, Sevir.7G185600, Sevir.9G015900, Sevir.8G028400, Sevir.4G156500, Sevir.1G320900, Sevir.5G052400, Sevir.7G211600,
Sevir.1G169100, Sevir.3G260300, Sevir.2G179900, Sevir.4G057600, Sevir.8G013400, Sevir.5G071000, Sevir.4G281300, Sevir.9G319200, Sevir.4G063200, Sevir.2G227000, Sevir.1G387100, Sevir.8G035900, Sevir.2G294700, Sevir.4G062700, Sevir.2G187500, Sevir.1G280100, Sevir.9G414300, Sevir.7G038400, Sevir.9G574900, Sevir.5G026700, Sevir.2G264700, Sevir.7G300100, Sevir.2G231900, Sevir.3G295800, Sevir.1G002600

Regulon: Sevir.1G309300 targets
